A KEGG organism pathway
Organism: Phaeobacter sp. G2 (Prokaryotes > Bacteria > Alphaproteobacteria > Phaeobacter)
Genes are placed on KEGG's reference pathway by orthology. The organism may not use every step.

Genes:
  mfd (N1037_11460): (GenBank) transcription-repair coupling factor [K03723; EC 5.6.2.4]
  uvrA (N1037_12835): (GenBank) excinuclease ABC subunit UvrA [K03701]
  uvrB (N1037_05760): (GenBank) excinuclease ABC subunit UvrB [K03702]
  uvrC (N1037_03935): (GenBank) excinuclease ABC subunit UvrC [K03703]
  N1037_08910: UvrD-helicase domain-containing protein [K03657; EC 5.6.2.4]
  polA (N1037_02005): (GenBank) DNA polymerase I [K02335; EC 2.7.7.7]
  ligA (N1037_11145): (GenBank) NAD-dependent DNA ligase LigA [K01972; EC 6.5.1.2]

The pathway described above: Nucleotide excision repair - Phaeobacter sp. G2
KEGG pathway phae03420
Class: Genetic Information Processing > Replication and repair

Nucleotide excision repair (NER) is a mechanism to recognize and repair bulky DNA damage caused by compounds, environmental carcinogens, and exposure to UV-light. In humans hereditary defects in the NER pathway are linked to at least three diseases: xeroderma pigmentosum (XP), Cockayne syndrome (CS), and trichothiodystrophy (TTD). The repair of damaged DNA involves at least 30 polypeptides within two different sub-pathways of NER known as transcription-coupled repair (TCR-NER) and global genome repair (GGR-NER). TCR refers to the expedited repair of lesions located in the actively transcribed strand of genes by RNA polymerase II (RNAP II). In GGR-NER the first step of damage recognition involves XPC-hHR23B complex together with XPE complex (in prokaryotes, uvrAB complex). The following steps of GGR-NER and TCR-NER are similar.
